Vancomycin resistance - Tetragenococcus koreensis
KEGG pathway tkr01502
Organism: Tetragenococcus koreensis (Prokaryotes > Bacteria > Bacilli > Tetragenococcus)
The steps and any description are KEGG's general ones. This genome's genes are matched to them by orthology.
Class: Human Diseases > Drug resistance: antimicrobial

Genes
  C7K43_02920: D-alanine--D-alanine ligase [K01921; EC 6.3.2.4]
  C7K43_09710: D-alanine--D-alanine ligase [K01921; EC 6.3.2.4]
  C7K43_09690: alanine racemase [K01775; EC 5.1.1.1]
  C7K43_09705: UDP-N-acetylmuramoyl-tripeptide--D-alanyl-D-alanine ligase [K01929; EC 6.3.2.10]
  C7K43_00430: phospho-N-acetylmuramoyl-pentapeptide-transferase [K01000; EC 2.7.8.13]
  murG (C7K43_00440): undecaprenyldiphospho-muramoylpentapeptide beta-N-acetylglucosaminyltransferase [K02563; EC 2.4.1.227]
  C7K43_03985: peptidase M15 [K07260; EC 3.4.17.14]
